2792979.9 (emmamglass/bacterialvaginosis_interactions): Lysine biosynthesis
Organism: Gardnerella swidsinskii
4 reactions and 8 genes.
The model file names no subsystems; reactions are grouped by the subsystem or pathway that their identifiers have in BiGG, VMH, KEGG or MetaCyc, so a group may be only a fragment of its pathway.
The model names genes by KEGG entries, such as mfi:DSM1535_2423. These are probably homologs, not this organism's own genes.

1. Udp-N-Acetylmuramoyl-L-Alanyl-D-Glutamate:(L)-Meso-2,6-Diaminoheptanedioate Gamma-Ligase (Adp-Forming), EC 6.3.2.13
   meso-2,6-Diaminopimelate + UDP-N-acetylmuramoyl-L-alanyl-D-glutamate + ATP → UDP-N-acetylmuramoyl-L-alanyl-D-gamma-glutamyl-meso-2-6-diaminopimelate + ADP + Phosphate + H+  (cytosol)
   Genes: mfi:DSM1535_2423 or sclf:BB341_21610 or smur:BWP33_05770 or blo:BL1356

2. UDP-N-acetylmuramoyl-L-alanyl-D-glutamyl-meso-2,6-diaminopimeloyl-D-alanyl-D-alanine synthetase, EC 6.3.2.10, 6.3.2.15
   Ala-Ala + ATP + UDP-N-acetylmuramoyl-L-alanyl-D-gamma-glutamyl-meso-2-6-diaminopimelate ⇌ ADP + Phosphate + H+ + UDP-N-acetylmuramoyl-L-alanyl-D-glutamyl-6-carboxy-L-lysyl-D-alanyl- D-alanine  (cytosol)
   Genes: slac:SKTS_14590 or gva:HMPREF0424_1105

3. Acetyl-L,L-diaminopimelate aminotransferase, EC 2.6.1.-
   N-acetyl-LL-2,6-diaminopimelate + 2-Oxoglutarate ⇌ L-2-Acetamido-6-oxopimelate + L-Glutamate  (cytosol)
   Genes: ppy:PPE_03297

4. N-Succinyl-LL-2,6-diaminoheptanedioate amidohydrolase, EC 3.5.1.18
   N-Succinyl-L-2,6-diaminopimelate + H2O ⇌ LL-2,6-Diaminopimelate + Succinate  (cytosol)
   Genes: smn:SMA_1759